A KEGG organism pathway
Organism: Polynucleobacter antarcticus (Prokaryotes > Bacteria > Betaproteobacteria > Polynucleobacter)
The steps and any description are KEGG's general ones. This genome's genes are matched to them by orthology.
Only part of this genome's gene assignments is listed here.

## Reactions
Acetyl-CoA => Malonyl-CoA. ATP + Acetyl-CoA + HCO3- <=> ADP + Orthophosphate + Malonyl-CoA (R00742, EC 6.4.1.2). Catalysed by acetyl-CoA carboxylase, biotin carboxylase subunit: accC (DCO16_01085).
Succinate <=> Fumarate. Quinone + Succinate <=> Hydroquinone + Fumarate (R02164, EC 1.3.5.1). Catalysed by succinate dehydrogenase flavoprotein subunit: DCO16_05135; succinate dehydrogenase iron-sulfur subunit: sdhB (DCO16_05140); succinate dehydrogenase cytochrome b subunit: sdhC (DCO16_05125); succinate dehydrogenase membrane anchor subunit: sdhD (DCO16_05130); succinate dehydrogenase flavoprotein subunit: DCO16_07905; succinate dehydrogenase iron-sulfur subunit: DCO16_07930; succinate dehydrogenase subunit D: sdhC (DCO16_07920).
Acetoacetyl-CoA => Acetyl-CoA. 2 Acetyl-CoA <=> CoA + Acetoacetyl-CoA (R00238, EC 2.3.1.9). Catalysed by acetyl-CoA C-acetyltransferase: DCO16_05725.
Succinate => Succinyl-CoA. ATP + Succinate + CoA <=> ADP + Orthophosphate + Succinyl-CoA (R00405, EC 6.2.1.5). Catalysed by succinyl-CoA synthetase alpha subunit: DCO16_09820; succinyl-CoA synthetase beta subunit: DCO16_09825.
Isocitrate => cis-Aconitate. Isocitrate <=> cis-Aconitate + H2O (R01900, EC 4.2.1.3). Catalysed by aconitate hydratase 2 / 2-methylisocitrate dehydratase: acnB (DCO16_05645).
cis-Aconitate => Citrate. Citrate <=> cis-Aconitate + H2O (R01325, EC 4.2.1.3). Catalysed by aconitate hydratase 2 / 2-methylisocitrate dehydratase: acnB.
5,10-Methylenetetrahydrofolate => 5-Methyltetrahydrofolate. 5-Methyltetrahydrofolate + NAD+ <=> 5,10-Methylenetetrahydrofolate + NADH + H+ (R07168, EC 1.5.1.54). Catalysed by methylenetetrahydrofolate reductase (NADH): metF (DCO16_10740).
Acetate => Acetyl-CoA. ATP + Acetate + CoA <=> AMP + Diphosphate + Acetyl-CoA (R00235, EC 6.2.1.1). Catalysed by acetyl-CoA synthetase: acs (DCO16_01980).

The pathway described above: Carbon fixation pathways in prokaryotes - Polynucleobacter antarcticus
KEGG pathway pani00720
Class: Metabolism > Energy metabolism

Carbon fixation is an important pathway for autotrophs living in various environments. Plants and cyanobacteria fix CO2 as organic compounds using solar energy mainly by the reductive pentose phosphate cycle (also called Calvin cycle, Calvin-Benson cycle, or Calvin-Benson-Bassham cycle). There are, at least, five additional carbon fixation pathways known to exist in autotrophic bacteria and archaea, which differ in reducing compounds, energy source, and oxygen sensitivity of enzymes. (i) The reductive citric acid cycle (Arnon-Buchanan cycle) is found in microaerophiles and anaerobes, such as green sulfur bacteria. In one complete turn of this cycle, four molecules of CO2 are fixed by the enzymes that are sensitive to oxygen, resulting in the production of one molecule of oxaloacetate, which is itself an intermediate of the cycle. (ii) The reductive acetyl-CoA pathway (Wood-Ljungdahl pathway) is found in strictly anaerobic bacteria and archaea (Proteobacteria, Planctomycetes, Spirochaetes, and Euryarchaeota), some of which are methane-forming. A bifunctional enzyme, carbon monoxide dehydrogenase/acetyl-CoA synthase, catalyzes the reactions from CO2 to CO and from CO2 to a methyl group, and then to generate acetyl-CoA. (iii) The 3-hydroxypropionate bicycle is found in some green non-sulphur bacteria of the family Chloroflexaceae. In one complete turn of this bicycle, three molecules of bicarbonate are converted into one molecule of pyruvate. In addition, this bicycle provides the secondary benefit of useful intermediates for biosynthesis: acetyl-CoA, glyoxylate, and succinyl-CoA. (iv) The hydroxypropionate-hydroxybutyrate cycle is found in aerobic Crenarchaeota, Acidianus, Metallosphaera, and Sulfolobales. Some of the intermediates and the carboxylation reactions are the same as in the 3-hydroxypropionate bicycle. One complete turn of this cycle generates two molecules of acetyl-CoA, one of which is reutilized in the the cycle and the other is removed for cell material biosynthesis. (v) The dicarboxylate-hydroxybutyrate cycle was named after its intermediates: succinate (a kind of dicarboxylate) and hydroxybutyrate. This cycle has been found only in Ignicoccus hospitals, a strictly anaerobic hyperthermophilic archaea. Recent genome study suggests that this cycle may exist in Desulfurococcales (to which Ignicoccus belongs) and Thermoproteales (a taxon close to the origin of archaea). The first half of the cycle, from acetyl-CoA to succinate-CoA, corresponds to the reductive citric acid cycle and the latter half of the cycle, from succinate-CoA to two molecules of acetyl-CoA, corresponds to the hydroxypropionate-hydroxybutyrate cycle.
